Pathway: Phenylalanine, tyrosine and tryptophan biosynthesis - Swingsia samuiensis
KEGG pathway ssam00400
Organism: Swingsia samuiensis (Prokaryotes > Bacteria > Alphaproteobacteria > Swingsia)
Projected from a reference pathway through KEGG orthologs, so not all of it need apply to this organism.
Class: Metabolism > Amino acid metabolism

## Shikimate pathway, phosphoenolpyruvate + erythrose-4P => chorismate (module M00022, complete in this genome)
1. Phosphoenolpyruvate + D-Erythrose 4-phosphate => 2-Dehydro-3-deoxy-D-arabino-heptonate 7-phosphate. Phosphoenolpyruvate + D-Erythrose 4-phosphate + H2O <=> 2-Dehydro-3-deoxy-D-arabino-heptonate 7-phosphate + Orthophosphate (R01826, EC 2.5.1.54). Catalysed by 3-deoxy-7-phosphoheptulonate synthase: E3D00_07860.
2. 2-Dehydro-3-deoxy-D-arabino-heptonate 7-phosphate => 3-Dehydroquinate. 2-Dehydro-3-deoxy-D-arabino-heptonate 7-phosphate <=> 3-Dehydroquinate + Orthophosphate (R03083, EC 4.2.3.4). Catalysed by shikimate kinase / 3-dehydroquinate synthase: E3D00_07955.
3. 3-Dehydroquinate <=> 3-Dehydroshikimate. 3-Dehydroquinate <=> 3-Dehydroshikimate + H2O (R03084, EC 4.2.1.10). Catalysed by 3-dehydroquinate dehydratase II: aroQ (E3D00_07060).
4. 3-Dehydroshikimate <=> Shikimate. Shikimate + NADP+ <=> 3-Dehydroshikimate + NADPH + H+ (R02413, EC 1.1.1.25). Catalysed by shikimate dehydrogenase: E3D00_08720.
5. Shikimate => Shikimate 3-phosphate. ATP + Shikimate <=> ADP + Shikimate 3-phosphate (R02412, EC 2.7.1.71). Catalysed by shikimate kinase / 3-dehydroquinate synthase: E3D00_07955.
6. Shikimate 3-phosphate <=> 5-O-(1-Carboxyvinyl)-3-phosphoshikimate. Phosphoenolpyruvate + Shikimate 3-phosphate <=> Orthophosphate + 5-O-(1-Carboxyvinyl)-3-phosphoshikimate (R03460, EC 2.5.1.19). Catalysed by 3-phosphoshikimate 1-carboxyvinyltransferase: aroA (E3D00_02830).
7. 5-O-(1-Carboxyvinyl)-3-phosphoshikimate => Chorismate. 5-O-(1-Carboxyvinyl)-3-phosphoshikimate <=> Chorismate + Orthophosphate (R01714, EC 4.2.3.5). Catalysed by chorismate synthase: aroC (E3D00_08865).

## Tryptophan biosynthesis, chorismate => tryptophan (module M00023, complete in this genome)
1. Chorismate => Anthranilate. Chorismate + Ammonia <=> Anthranilate + Pyruvate + H2O (R00985, EC 4.1.3.27). Catalysed by anthranilate synthase component I: trpE (E3D00_09790); anthranilate synthase component II: E3D00_09795. Alternatively: Chorismate + L-Glutamine <=> Anthranilate + Pyruvate + L-Glutamate (R00986, EC 4.1.3.27). Catalysed by anthranilate synthase component I: trpE; anthranilate synthase component II: E3D00_09795.
2. Anthranilate <=> N-(5-Phospho-D-ribosyl)anthranilate. N-(5-Phospho-D-ribosyl)anthranilate + Diphosphate <=> Anthranilate + 5-Phospho-alpha-D-ribose 1-diphosphate (R01073, EC 2.4.2.18). Catalysed by anthranilate phosphoribosyltransferase: trpD (E3D00_09800).
3. N-(5-Phospho-D-ribosyl)anthranilate <=> 1-(2-Carboxyphenylamino)-1-deoxy-D-ribulose 5-phosphate (R03509, EC 5.3.1.24). Catalysed by phosphoribosylanthranilate isomerase: E3D00_09550.
4. 1-(2-Carboxyphenylamino)-1-deoxy-D-ribulose 5-phosphate <=> Indoleglycerol phosphate. 1-(2-Carboxyphenylamino)-1-deoxy-D-ribulose 5-phosphate <=> Indoleglycerol phosphate + CO2 + H2O (R03508, EC 4.1.1.48). Catalysed by indole-3-glycerol phosphate synthase: trpC (E3D00_09805).
5. Indoleglycerol phosphate <=> L-Tryptophan. L-Serine + Indoleglycerol phosphate <=> L-Tryptophan + D-Glyceraldehyde 3-phosphate + H2O (R02722, EC 4.2.1.20). Catalysed by tryptophan synthase alpha chain: E3D00_03870; tryptophan synthase beta chain: trpB (E3D00_03875).

## Phenylalanine biosynthesis, chorismate => phenylpyruvate => phenylalanine (module M00024, partly present)
1. Chorismate <=> Prephenate (R01715, EC 5.4.99.5). Catalysed by chorismate mutase: E3D00_08915.
2. Prephenate => Phenylpyruvate. Prephenate <=> Phenylpyruvate + H2O + CO2 (R01373, EC 4.2.1.51). Catalysed by prephenate dehydratase: E3D00_00310.
3. Phenylpyruvate <=> L-Phenylalanine. L-Phenylalanine + 2-Oxoglutarate <=> Phenylpyruvate + L-Glutamate (R00694, EC 2.6.1.1, 2.6.1.9). Catalysed by aspartate aminotransferase: E3D00_00960, E3D00_00965; histidinol-phosphate aminotransferase: E3D00_06815.

## Further reactions
- Prephenate <=> 3-(4-Hydroxyphenyl)pyruvate. Prephenate + NAD+ <=> 3-(4-Hydroxyphenyl)pyruvate + CO2 + NADH + H+ (R01728, EC 1.3.1.12). Catalysed by cyclohexadieny/prephenate dehydrogenase: E3D00_09630.
- 3-(4-Hydroxyphenyl)pyruvate <=> L-Tyrosine. L-Tyrosine + 2-Oxoglutarate <=> 3-(4-Hydroxyphenyl)pyruvate + L-Glutamate (R00734, EC 2.6.1.1, 2.6.1.9). Catalysed by aspartate aminotransferase: E3D00_00960, E3D00_00965; histidinol-phosphate aminotransferase: E3D00_06815.
- L-Arogenate => L-Tyrosine. L-Arogenate + NAD+ <=> L-Tyrosine + CO2 + NADH + H+ (R00732, EC 1.3.1.43). Catalysed by cyclohexadieny/prephenate dehydrogenase: E3D00_09630.
- L-Arogenate => L-Phenylalanine. L-Arogenate <=> L-Phenylalanine + H2O + CO2 (R00691, EC 4.2.1.51). Catalysed by prephenate dehydratase: E3D00_00310.
- Indoleglycerol phosphate <=> Indole. Indoleglycerol phosphate <=> Indole + D-Glyceraldehyde 3-phosphate (R02340, EC 4.2.1.20). Catalysed by tryptophan synthase alpha chain: E3D00_03870; tryptophan synthase beta chain: trpB.
- Indole => L-Tryptophan. L-Serine + Indole <=> L-Tryptophan + H2O (R00674, EC 4.2.1.20). Catalysed by tryptophan synthase alpha chain: E3D00_03870; tryptophan synthase beta chain: trpB.

## Modules complete in this genome
- Shikimate pathway, phosphoenolpyruvate + erythrose-4P => chorismate (M00022)
- Tryptophan biosynthesis, chorismate => tryptophan (M00023)
